Organism: Bacteroides nordii CL02T12C05
Category: Metabolite Pathway / Metabolic
Propagated by homology from SMP0001033

## Description
Fatty acid oxidation is also known as beta-oxidation. Fatty acids are an important energy source because they are anhydrous and can be reduced. Fatty acids are good sources of energy as they yield more energy than carbohydrates. The fatty acid oxidation pathway degrades fatty acids into acetyl-CoA under anaerobic and aerobic conditions. Enzymes of this pathway can process short and long chain fatty acids. The first step in the pathway is the conversion of acyl-CoA to enoyl-CoA. The pathway continues in a cycle, each turn removing two carbon atoms from the input acyl-CoA to produce acetyl-CoA. Each turn also produces NADH.

## Reactions among these elements
1. Butyryl-CoA + an oxidized electron-transfer flavoprotein  + Hydrogen Ion => Crotonoyl-CoA + Reduced electron-transfer flavoprotein

## Genes in the diagram
menB, HMPREF1068_04250, HMPREF1068_02367, HMPREF1068_03967

## Compounds and other labels in the diagram
3-Hydroxybutyryl-CoA; Acetoacetyl-CoA; Acetyl-CoA; Adenosine monophosphate; Adenosine triphosphate; an oxidized electron-transfer flavoprotein ; Butyric acid; Butyryl-CoA; Coenzyme A; Crotonoyl-CoA; Glycine; Hydrogen Ion; NAD; NADH; Protein; Reduced electron-transfer flavoprotein; Water

Pathway: Fatty Acid Oxidation (Butanoate) (SMP0372900)